Ribosome biogenesis in eukaryotes - Polyangium aurulentum
KEGG pathway pauu03008
Organism: Polyangium aurulentum (Prokaryotes > Bacteria > Myxococcota > Polyangium)
Projected from a reference pathway through KEGG orthologs, so not all of it need apply to this organism.
Class: Genetic Information Processing > Translation

## Genes
* rnc (E8A73_017330): ribonuclease III [K03685; EC 3.1.26.3]
* orn (E8A73_020590): oligoribonuclease [K13288; EC 3.1.-.-]
